Xanthomonas campestris pv. raphani NBC271
=========================================

Carbohydrate-active enzymes of this genome, by CAZy family (locus or protein name [GenBank protein]).
Taxonomy ID: 359385
Lineage: cellular organisms; Bacteria; Pseudomonadati; Pseudomonadota; Gammaproteobacteria; Lysobacterales; Lysobacteraceae; Xanthomonas; Xanthomonas campestris
Glycoside Hydrolases (GH) in 93 proteins; GlycosylTransferases (GT) in 53 proteins; Polysaccharide Lyases (PL) in 7 proteins; Carbohydrate Esterases (CE) in 8 proteins; Carbohydrate-Binding Modules (CBM) in 15 proteins

GH1 (1): ABFU14_18670 [XKZ97253.1]
GH2 (4): ABFU14_06125 [XKZ98857.1]; ABFU14_20970 (GalB) [XKZ97656.1]; ABFU14_14550 (GalA) [XKZ96510.1]; ABFU14_04960 [XKZ98654.1]
GH3 (7): ABFU14_06120 [XKZ98856.1]; ABFU14_13790 [XKZ99808.1]; ABFU14_15460 [XKZ96672.1]; ABFU14_19345 [XKZ97372.1]; ABFU14_11970 [XKZ96047.1]; ABFU14_20915 [XKZ97646.1]; ABFU14_14415 (NagZ) [XKZ96484.1]
GH5 (4): ABFU14_00140 [XKZ97787.1]; ABFU14_00145 [XKZ97788.1]; ABFU14_00135 [XKZ97786.1]; ABFU14_11955 [XKZ96044.1]
GH5+CBM2 (1): ABFU14_03285 [XKZ98347.1]
GH5+CBM63 (1): ABFU14_03210 [XKZ98335.1]
GH6 (1): ABFU14_04970 [XKZ98656.1]
GH8 (1): ABFU14_17560 (BcsZ) [XKZ97047.1]
GH9 (1): ABFU14_08770 [XKZ99322.1]
GH10 (1): ABFU14_20980 [XKZ99881.1]
GH12 (2): ABFU14_03975 [XKZ98475.1]; ABFU14_03970 [XKZ98474.1]
GH13 (7): ABFU14_02165 (TreY) [XKZ98154.1]; ABFU14_04065 [XKZ99690.1]; ABFU14_08330 [XKZ99245.1]; ABFU14_00765 [XKZ97899.1]; ABFU14_00770 (TreS) [XKZ97900.1]; ABFU14_08360 [XKZ99250.1]; ABFU14_17220 [XKZ99834.1]
GH15 (3): ABFU14_15515 [XKZ96683.1]; ABFU14_20295 [XKZ97537.1]; ABFU14_05440 [XKZ98737.1]
GH16 (1): ABFU14_14905 [XKZ96574.1]
GH18 (1): ABFU14_06135 [XKZ98859.1]
GH20 (1): ABFU14_06130 [XKZ98858.1]
GH23 (3): ABFU14_09115 [XKZ99388.1]; ABFU14_15995 [XKZ96769.1]; ABFU14_03840 [XKZ98450.1]
GH23+CBM50 (1): ABFU14_07850 [XKZ99163.1]
GH28 (2): ABFU14_09415 [XKZ99442.1]; ABFU14_03575 [XKZ98400.1]
GH29 (2): ABFU14_14555 [XKZ96511.1]; ABFU14_06140 [XKZ98860.1]
GH30 (2): ABFU14_15520 [XKZ96684.1]; ABFU14_16645 [XKZ96880.1]
GH31 (1): ABFU14_12065 [XKZ96064.1]
GH33 (1): ABFU14_06095 [XKZ98852.1]
GH35 (3): ABFU14_12075 (GalD) [XKZ99790.1]; ABFU14_08670 [XKZ99304.1]; ABFU14_06105 (GalC) [XKZ98854.1]
GH37 (1): ABFU14_03235 (TreA) [XKZ98339.1]
GH43 (1): ABFU14_21000 [XKZ97660.1]
GH43+CBM91 (4): ABFU14_20910 [XKZ99880.1]; ABFU14_00845 [XKZ97914.1]; ABFU14_20655 [XKZ97599.1]; ABFU14_14960 [XKZ96585.1]
GH51 (1): ABFU14_14890 [XKZ96571.1]
GH53 (2): ABFU14_14545 [XKZ96509.1]; ABFU14_02965 [XKZ98292.1]
GH67 (1): ABFU14_20895 [XKZ97643.1]
GH73 (1): ABFU14_11035 [XKZ95883.1]
GH74 (1): ABFU14_12085 [XKZ96066.1]
GH77 (1): ABFU14_02160 [XKZ98153.1]
GH84 (1): ABFU14_10605 [XKZ99652.1]
GH92 (4): ABFU14_21550 [XKZ97746.1]; ABFU14_15500 [XKZ96680.1]; ABFU14_04145 [XKZ99691.1]; ABFU14_06110 [XKZ98855.1]
GH94 (1): ABFU14_20730 [XKZ99878.1]
GH95 (1): ABFU14_12060 [XKZ96063.1]
GH97 (2): ABFU14_08345 [XKZ99247.1]; ABFU14_04955 [XKZ98653.1]
GH103 (2): ABFU14_21215 [XKZ97692.1]; ABFU14_03580 (MltB) [XKZ98401.1]
GH113 (1): ABFU14_17595 [XKZ97053.1]
GH125 (1): ABFU14_06115 [XKZ99711.1]
GH144 (1): ABFU14_09715 [XKZ99497.1]
GH146 (1): ABFU14_08705 [XKZ99310.1]
GH158 (1): ABFU14_17265 [XKZ96996.1]
GH186 (1): ABFU14_21145 [XKZ97685.1]
GHnc (4): ABFU14_02370 [XKZ98190.1]; ABFU14_18135 [XKZ97152.1]; ABFU14_08245 [XKZ99738.1]; ABFU14_14600 [XKZ99817.1]
GT1 (2): ABFU14_19605 [XKZ97416.1]; ABFU14_08510 [XKZ99275.1]
GT2 (13): ABFU14_19545 [XKZ97405.1]; ABFU14_17570 (BcsA) [XKZ97049.1]; ABFU14_18970 [XKZ97302.1]; ABFU14_17605 [XKZ97054.1]; ABFU14_17940 [XKZ97116.1]; ABFU14_12480 [XKZ96136.1]; ABFU14_17615 [XKZ97056.1]; ABFU14_08500 [XKZ99273.1]; ABFU14_03315 (MdoH) [XKZ98353.1]; ABFU14_15860 [XKZ96745.1]; ABFU14_06270 [XKZ98884.1]; ABFU14_18520 [XKZ97224.1]; ABFU14_20325 [XKZ97541.1]
GT2+GT2 (1): ABFU14_11145 [XKZ99775.1]
GT2+GTnc (1): ABFU14_05980 [XKZ98831.1]
GT4 (8): ABFU14_16115 [XKZ96783.1]; ABFU14_12450 [XKZ99794.1]; ABFU14_12445 [XKZ96130.1]; ABFU14_08445 [XKZ99264.1]; ABFU14_04160 [XKZ98508.1]; ABFU14_18000 [XKZ97126.1]; ABFU14_17980 [XKZ97123.1]; ABFU14_18660 [XKZ97251.1]
GT5 (1): ABFU14_02145 (GlgA) [XKZ98150.1]
GT9 (1): ABFU14_15955 [XKZ96762.1]
GT19 (1): ABFU14_14005 (LpxB) [XKZ96410.1]
GT20 (2): ABFU14_05715 (GgpS) [XKZ98784.1]; ABFU14_05435 (OtsA) [XKZ98736.1]
GT25 (1): ABFU14_01110 [XKZ97963.1]
GT26 (1): ABFU14_08470 [XKZ99268.1]
GT28 (1): ABFU14_17345 (MurG) [XKZ99838.1]
GT30 (1): ABFU14_04175 (WaaA) [XKZ98511.1]
GT32 (1): ABFU14_08795 [XKZ99327.1]
GT41 (1): ABFU14_16600 [XKZ96871.1]
GT51 (4): ABFU14_04615 [XKZ98588.1]; ABFU14_15680 (PbpC) [XKZ96714.1]; ABFU14_05985 (MrcB) [XKZ98832.1]; ABFU14_06265 (MtgA) [XKZ98883.1]
GT70 (1): ABFU14_08460 [XKZ99266.1]
GT84+GH189+GH94 (1): ABFU14_10455 [XKZ99626.1]
GT94 (1): ABFU14_08450 [XKZ99265.1]
GT119 (2): ABFU14_17350 (FtsW) [XKZ97010.1]; ABFU14_03535 (RodA) [XKZ98394.1]
GT121 (2): ABFU14_18975 [XKZ97303.1]; ABFU14_04165 [XKZ98509.1]
GTnc (5): ABFU14_17640 [XKZ97061.1]; ABFU14_12645 [XKZ96165.1]; ABFU14_03130 [XKZ98322.1]; ABFU14_17975 [XKZ99845.1]; ABFU14_03905 [XKZ98462.1]
PL1 (4): ABFU14_17790 (fragment) [XKZ97087.1]; ABFU14_17800 [XKZ97089.1]; ABFU14_17795 [XKZ97088.1]; ABFU14_06530 [XKZ98928.1]
PL3 (1): ABFU14_14710 [XKZ96537.1]
PL4 (1): ABFU14_03980 [XKZ98476.1]
PL10 (1): ABFU14_00670 (PelA) [XKZ97882.1]
CE4 (1): ABFU14_01550 (PuuE) [XKZ98044.1]
CE8 (1): ABFU14_00665 [XKZ97881.1]
CE9 (1): ABFU14_03820 (NagA) [XKZ98446.1]
CE11 (1): ABFU14_17315 (LpxC) [XKZ97004.1]
CE12 (2): ABFU14_00870 [XKZ97919.1]; ABFU14_00810 [XKZ97907.1]
CE20 (2): ABFU14_20900 [XKZ97644.1]; ABFU14_12080 [XKZ96065.1]
CBM48+GH13 (5): ABFU14_02150 [XKZ98151.1]; ABFU14_05280 (GlgX) [XKZ98708.1]; ABFU14_02155 (TreZ) [XKZ98152.1]; ABFU14_02175 (GlgX) [XKZ98156.1]; ABFU14_00775 (GlgB) [XKZ97901.1]
CBM50 (3): ABFU14_12295 [XKZ96102.1]; ABFU14_19005 [XKZ97309.1]; ABFU14_19185 [XKZ97341.1]